Aminoacyl-tRNA biosynthesis - Polaribacter reichenbachii
KEGG pathway prn00970
Organism: Polaribacter reichenbachii (Prokaryotes > Bacteria > Bacteroidota > Polaribacter)
Derived from the reference map by orthology, which does not show that the pathway is active here.
Only part of this genome's gene assignments is listed here.
Class: Genetic Information Processing > Translation

[Reactions]
* L-Tyrosine => L-Tyrosyl-tRNA(Tyr). ATP + L-Tyrosine + tRNA(Tyr) <=> AMP + Diphosphate + L-Tyrosyl-tRNA(Tyr) (R02918, EC 6.1.1.1). Catalysed by tyrosyl-tRNA synthetase: BW723_04705.
* L-Alanine => L-Alanyl-tRNA. ATP + L-Alanine + tRNA(Ala) <=> AMP + Diphosphate + L-Alanyl-tRNA (R03038, EC 6.1.1.7). Catalysed by alanyl-tRNA synthetase: BW723_07765.
* L-Arginine => L-Arginyl-tRNA(Arg). ATP + L-Arginine + tRNA(Arg) <=> AMP + Diphosphate + L-Arginyl-tRNA(Arg) (R03646, EC 6.1.1.19). Catalysed by arginyl-tRNA synthetase: BW723_11170.
* L-Asparagine => L-Asparaginyl-tRNA(Asn). ATP + L-Asparagine + tRNA(Asn) <=> AMP + Diphosphate + L-Asparaginyl-tRNA(Asn) (R03648, EC 6.1.1.22). Catalysed by asparaginyl-tRNA synthetase: BW723_02555.
* L-Asparaginyl-tRNA(Asn) => L-Aspartyl-tRNA(Asn). L-Asparaginyl-tRNA(Asn) + L-Glutamate + Orthophosphate + ADP <=> L-Aspartyl-tRNA(Asn) + L-Glutamine + ATP + H2O (R04212, EC 6.3.5.6). Catalysed by aspartyl-tRNA(Asn)/glutamyl-tRNA(Gln) amidotransferase subunit A: BW723_02055.
* L-Cysteine => L-Cysteinyl-tRNA(Cys). ATP + L-Cysteine + tRNA(Cys) <=> AMP + Diphosphate + L-Cysteinyl-tRNA(Cys) (R03650, EC 6.1.1.16). Catalysed by cysteinyl-tRNA synthetase: BW723_16140.
* L-Glutamine => Glutaminyl-tRNA. ATP + L-Glutamine + tRNA(Gln) <=> AMP + Diphosphate + Glutaminyl-tRNA (R03652, EC 6.1.1.18). Catalysed by glutaminyl-tRNA synthetase: BW723_03525.
* Glutaminyl-tRNA => L-Glutamyl-tRNA(Gln). Glutaminyl-tRNA + L-Glutamate + Orthophosphate + ADP <=> L-Glutamyl-tRNA(Gln) + L-Glutamine + ATP + H2O (R03905, EC 6.3.5.7). Catalysed by aspartyl-tRNA(Asn)/glutamyl-tRNA(Gln) amidotransferase subunit A: BW723_02055.
* Glycine => Glycyl-tRNA(Gly). ATP + Glycine + tRNA(Gly) <=> AMP + Diphosphate + Glycyl-tRNA(Gly) (R03654, EC 6.1.1.14). Catalysed by glycyl-tRNA synthetase: BW723_07640.
* L-Histidine => L-Histidyl-tRNA(His). ATP + L-Histidine + tRNA(His) <=> AMP + Diphosphate + L-Histidyl-tRNA(His) (R03655, EC 6.1.1.21). Catalysed by histidyl-tRNA synthetase: BW723_11490.
* L-Isoleucine => L-Isoleucyl-tRNA(Ile). ATP + L-Isoleucine + tRNA(Ile) <=> AMP + Diphosphate + L-Isoleucyl-tRNA(Ile) (R03656, EC 6.1.1.5). Catalysed by isoleucyl-tRNA synthetase: BW723_06590.
* L-Leucine => L-Leucyl-tRNA. ATP + L-Leucine + tRNA(Leu) <=> AMP + Diphosphate + L-Leucyl-tRNA (R03657, EC 6.1.1.4). Catalysed by leucyl-tRNA synthetase: BW723_08980.
* L-Lysine => L-Lysyl-tRNA. ATP + L-Lysine + tRNA(Lys) <=> AMP + Diphosphate + L-Lysyl-tRNA (R03658, EC 6.1.1.6). Catalysed by lysyl-tRNA synthetase, class II: BW723_00955.
* L-Methionine => L-Methionyl-tRNA. ATP + L-Methionine + tRNA(Met) <=> AMP + Diphosphate + L-Methionyl-tRNA (R03659, EC 6.1.1.10). Catalysed by methionyl-tRNA synthetase: BW723_05900.
* L-Methionyl-tRNA + 10-Formyltetrahydrofolate <=> Tetrahydrofolate + N-Formylmethionyl-tRNA (R03940, EC 2.1.2.9). Catalysed by methionyl-tRNA formyltransferase: BW723_16455.
* L-Phenylalanine => L-Phenylalanyl-tRNA(Phe). ATP + L-Phenylalanine + tRNA(Phe) <=> AMP + Diphosphate + L-Phenylalanyl-tRNA(Phe) (R03660, EC 6.1.1.20). Catalysed by phenylalanyl-tRNA synthetase alpha chain: BW723_05205; phenylalanyl-tRNA synthetase beta chain: BW723_12125.
* L-Proline => L-Prolyl-tRNA(Pro). ATP + L-Proline + tRNA(Pro) <=> AMP + Diphosphate + L-Prolyl-tRNA(Pro) (R03661, EC 6.1.1.15). Catalysed by prolyl-tRNA synthetase: BW723_02430.
* L-Serine => L-Seryl-tRNA(Ser). ATP + L-Serine + tRNA(Ser) <=> AMP + Diphosphate + L-Seryl-tRNA(Ser) (R03662, EC 6.1.1.11). Catalysed by seryl-tRNA synthetase: BW723_04830.
* L-Threonine => L-Threonyl-tRNA(Thr). ATP + L-Threonine + tRNA(Thr) <=> AMP + Diphosphate + L-Threonyl-tRNA(Thr) (R03663, EC 6.1.1.3). Catalysed by threonyl-tRNA synthetase: BW723_09500.
* L-Tryptophan => L-Tryptophanyl-tRNA(Trp). ATP + L-Tryptophan + tRNA(Trp) <=> AMP + Diphosphate + L-Tryptophanyl-tRNA(Trp) (R03664, EC 6.1.1.2). Catalysed by tryptophanyl-tRNA synthetase: BW723_03245.
* L-Valine => L-Valyl-tRNA(Val). ATP + L-Valine + tRNA(Val) <=> AMP + Diphosphate + L-Valyl-tRNA(Val) (R03665, EC 6.1.1.9). Catalysed by valyl-tRNA synthetase: BW723_11340.
* L-Aspartate => L-Aspartyl-tRNA(Asp). tRNA(Asp) + L-Aspartate + ATP <=> L-Aspartyl-tRNA(Asp) + Diphosphate + AMP (R05577, EC 6.1.1.12). Catalysed by aspartyl-tRNA synthetase: BW723_02060, BW723_06135.
* L-Glutamate => L-Glutamyl-tRNA(Glu). tRNA(Glu) + L-Glutamate + ATP <=> L-Glutamyl-tRNA(Glu) + Diphosphate + AMP (R05578, EC 6.1.1.17). Catalysed by glutamyl-tRNA synthetase: BW723_05015.
* L-Serine => L-Seryl-tRNA(Sec). ATP + L-Serine + tRNA(Sec) <=> AMP + Diphosphate + L-Seryl-tRNA(Sec) (R08218, EC 6.1.1.11). Catalysed by seryl-tRNA synthetase: BW723_04830.

[Other genes on the map]
* BW723_09455: tRNA-Arg [K14219]
* BW723_03690: tRNA-Asn [K14220]
* BW723_09510: tRNA-Ile [K14227]
* BW723_10240: tRNA-Ser [K14233]
* BW723_14065: tRNA-Thr [K14234]
* BW723_09630: tRNA-Val [K14237]
